Organism: Physcomitrium patens
Source: MapMan bin assignment (MapMan store resource 542)

Genes assigned to this bin (2):
- pp3c10_5780v3.1
- pp3c14_4280v3.1

MapMan bin: Protein modification > targeting peptide maturation > endomembrane system > gamma secretase complex > component APH1
Identifier: 18.11.1.5.4
Parent bin: Protein modification > targeting peptide maturation > endomembrane system > gamma secretase complex
